Pyruvate fermentation to lactate in Clostridium saccharobutylicum DSM 13864

Class: Fermentation. Proteins placed by automatic annotation (unreviewed entries).

Sub-pathway: (S)-lactate from pyruvate
Step 1 of 1: L-lactate dehydrogenase (EC 1.1.1.27). Genes: ldh1 (CLSA_c12580, U5MRG2), ldh2 (CLSA_c31640, U5MU62), ldh3 (CLSA_c43720, U5MWZ2)
  (S)-lactate + NAD(+) = pyruvate + NADH + H(+) [RHEA:23444]
